# Multi-process regulation > Rop-GTPase regulatory system > ROP GTPase effector activities > GTPase effector (RIP)

Organism: Brassica oleracea
Source: MapMan bin assignment (PLAZA 5.0)

Genes assigned to this bin (10):
BolC2t07278H, BolC3t13763H, BolC8t51952H, BolC8t50473H, BolC3t14793H, BolC6t38209H, BolC9t58138H, BolC4t22680H, BolC5t30258H, BolC8t49398H

Identifier: 27.4.5.1
Parent bin: Multi-process regulation > Rop-GTPase regulatory system > ROP GTPase effector activities
